Adenosylcobalamin biosynthesis in Geodermatophilus sabuli

Class: Cofactor biosynthesis. Proteins placed by automatic annotation (unreviewed entries).

Sub-pathway: cob(II)yrinate a,c-diamide from precorrin-2 (aerobic route)
Step 9 of 10: hydrogenobyrinic acid a,c-diamide synthase (glutamine-hydrolyzing) (EC 6.3.5.9). Genes: cobB (SAMN06893097_105128, A0A285ECS3)
  hydrogenobyrinate + 2 L-glutamine + 2 ATP + 2 H2O = hydrogenobyrinate a,c-diamide + 2 L-glutamate + 2 ADP + 2 phosphate + 2 H(+) [RHEA:12544]

Sub-pathway: cob(II)yrinate a,c-diamide from sirohydrochlorin (anaerobic route)
Step 6 of 10: cobalt-precorrin-5B (C(1))-methyltransferase (EC 2.1.1.195). Genes: cbiD (SAMN06893097_105150, A0A285EFJ6)
  Co-precorrin-5B + S-adenosyl-L-methionine = Co-precorrin-6A + S-adenosyl-L-homocysteine [RHEA:26285]

Sub-pathway: adenosylcobalamin from cob(II)yrinate a,c-diamide
Step 2 of 7: corrinoid adenosyltransferase (EC 2.5.1.17). Genes: SAMN06893097_11051 (A0A285EGZ9), GCU56_05925 (A0A7K3VYB6)
  2 cob(II)alamin + reduced [electron-transfer flavoprotein] + 2 ATP = 2 adenosylcob(III)alamin + 2 triphosphate + oxidized [electron-transfer flavoprotein] + 3 H(+) [RHEA:28671]
  2 cob(II)yrinate a,c diamide + reduced [electron-transfer flavoprotein] + 2 ATP = 2 adenosylcob(III)yrinate a,c-diamide + 2 triphosphate + oxidized [electron-transfer flavoprotein] + 3 H(+) [RHEA:11528]
Step 5 of 7: adenosylcobinamide-phosphate guanylyltransferase (EC 2.7.7.62); adenosylcobinamide kinase (EC 2.7.1.156). Genes: SAMN06893097_105164 (A0A285ECS1), SAMN06893097_11158 (A0A285EK53)
  adenosylcob(III)inamide phosphate + GTP + H(+) = adenosylcob(III)inamide-GDP + diphosphate [RHEA:22712]
  adenosylcob(III)inamide + GTP = adenosylcob(III)inamide phosphate + GDP + H(+) [RHEA:15765]
  adenosylcob(III)inamide + ATP = adenosylcob(III)inamide phosphate + ADP + H(+) [RHEA:15769]
Step 5 of 7: adenosylcobinamide-phosphate guanylyltransferase (EC 2.7.7.62); adenosylcobinamide kinase (EC 2.7.1.156). Genes: GCU56_22080 (A0A7K3W752)
  adenosylcob(III)inamide phosphate + GTP + H(+) = adenosylcob(III)inamide-GDP + diphosphate [RHEA:22712]
  adenosylcob(III)inamide + ATP = adenosylcob(III)inamide phosphate + ADP + H(+) [RHEA:15769]
  adenosylcob(III)inamide + GTP = adenosylcob(III)inamide phosphate + GDP + H(+) [RHEA:15765]
Step 7 of 7: adenosylcobinamide-GDP ribazoletransferase (EC 2.7.8.26). Genes: cobS (GCU56_21965, A0A7K3W6P2)
  alpha-ribazole + adenosylcob(III)inamide-GDP = adenosylcob(III)alamin + GMP + H(+) [RHEA:16049]
  alpha-ribazole 5'-phosphate + adenosylcob(III)inamide-GDP = adenosylcob(III)alamin 5'-phosphate + GMP + H(+) [RHEA:23560]
Step 7 of 7: adenosylcobinamide-GDP ribazoletransferase (EC 2.7.8.26). Genes: cobS (SAMN06893097_105163, A0A285EF48)
  alpha-ribazole 5'-phosphate + adenosylcob(III)inamide-GDP = adenosylcob(III)alamin 5'-phosphate + GMP + H(+) [RHEA:23560]
  alpha-ribazole + adenosylcob(III)inamide-GDP = adenosylcob(III)alamin + GMP + H(+) [RHEA:16049]

Not placed at a step:
Other members. Genes: cbiN (SAMN06893097_105126, A0A285ECE0), cobQ (SAMN06893097_105141, A0A285ECE3), SAMN06893097_105151 (A0A285ECF3), cbiM (SAMN06893097_105127, A0A285ECF8), SAMN06893097_105157 (A0A285ECG5), SAMN06893097_105148 (A0A285ECH6), SAMN06893097_105158 (A0A285ECJ0), SAMN06893097_105149 (A0A285ECU1), cobD (SAMN06893097_105146, A0A285ECU8)
